Protoheme biosynthesis in Oceanibaculum indicum P24

Class: Porphyrin-containing compound metabolism. Proteins placed by automatic annotation (unreviewed entries).

Sub-pathway: protoheme from protoporphyrin-IX
Step 1 of 1: protoporphyrin ferrochelatase (EC 4.98.1.1); coproporphyrin ferrochelatase (EC 4.99.1.9). Genes: hemH (P24_03016, K2JVA0)
  heme b + 2 H(+) = protoporphyrin IX + Fe(2+) [RHEA:22584]
  Fe-coproporphyrin III + 2 H(+) = coproporphyrin III + Fe(2+) [RHEA:49572]

Not placed at a step:
Other members. Genes: P24_06836 (K2JNN5)
